L-threonine biosynthesis in Blautia hansenii DSM 20583

Class: Amino-acid biosynthesis. Proteins placed by automatic annotation (unreviewed entries).

Sub-pathway: L-threonine from L-aspartate
Step 1 of 5: aspartate kinase (EC 2.7.2.4). Genes: BLAHAN_05562 (C9L843), BLAHAN_05679 (C9L8F7)
  L-aspartate + ATP = 4-phospho-L-aspartate + ADP [RHEA:23776]
Step 3 of 5: homoserine dehydrogenase (EC 1.1.1.3). Genes: BLAHAN_05070 (C9L6Q9)
  L-homoserine + NADP(+) = L-aspartate 4-semialdehyde + NADPH + H(+) [RHEA:15761]
